L-serine biosynthesis in Ooceraea biroi

Class: Amino-acid biosynthesis. Proteins placed by automatic annotation (unreviewed entries).

Sub-pathway: L-serine from 3-phospho-D-glycerate
Step 1 of 3: phosphoglycerate dehydrogenase (EC 1.1.1.95). Genes: X777_04113 (A0A026WLB8)
  (2R)-3-phosphoglycerate + NAD(+) = 3-phosphooxypyruvate + NADH + H(+) [RHEA:12641]
Step 2 of 3: phosphoserine transaminase (EC 2.6.1.52). Genes: X777_06486 (A0A026WBG9)
  O-phospho-L-serine + 2-oxoglutarate = 3-phosphooxypyruvate + L-glutamate [RHEA:14329]
  4-(phosphooxy)-L-threonine + 2-oxoglutarate = (R)-3-hydroxy-2-oxo-4-phosphooxybutanoate + L-glutamate [RHEA:16573]

Not placed at a step:
Other members. Genes: X777_07718 (A0A026WA89)
